Organism: Macrococcoides goetzii. Proteins placed by automatic annotation (unreviewed entries).

Sub-pathway: (S)-tetrahydrodipicolinate from L-aspartate
Step 1 of 4: aspartate kinase (EC 2.7.2.4). Genes: BFS35_003410 (A0A2G5NS92), BFS35_002755 (A0A364JQB2)
  L-aspartate + ATP = 4-phospho-L-aspartate + ADP [RHEA:23776]
Step 2 of 4: aspartate-semialdehyde dehydrogenase (EC 1.2.1.11). Genes: asd (BFS35_002750, A0A2G5NSX6)
  L-aspartate 4-semialdehyde + phosphate + NADP(+) = 4-phospho-L-aspartate + NADPH + H(+) [RHEA:24284]
Step 3 of 4: 4-hydroxy-tetrahydrodipicolinate synthase (EC 4.3.3.7). Genes: dapA (BFS35_002745, A0A2G5NSN4)
  L-aspartate 4-semialdehyde + pyruvate = (2S,4S)-4-hydroxy-2,3,4,5-tetrahydrodipicolinate + H2O + H(+) [RHEA:34171]
Step 4 of 4: 4-hydroxy-tetrahydrodipicolinate reductase (EC 1.17.1.8). Genes: dapB (BFS35_002740, A0A2G5NSM3)
  (S)-2,3,4,5-tetrahydrodipicolinate + NADP(+) + H2O = (2S,4S)-4-hydroxy-2,3,4,5-tetrahydrodipicolinate + NADPH + H(+) [RHEA:35331]
  (S)-2,3,4,5-tetrahydrodipicolinate + NAD(+) + H2O = (2S,4S)-4-hydroxy-2,3,4,5-tetrahydrodipicolinate + NADH + H(+) [RHEA:35323]

Sub-pathway: L-lysine from DL-2,6-diaminopimelate
Step 1 of 1: diaminopimelate decarboxylase (EC 4.1.1.20). Genes: lysA (BFS35_002720, A0A2G5NST0)
  meso-2,6-diaminopimelate + H(+) = L-lysine + CO2 [RHEA:15101]

Sub-pathway: LL-2,6-diaminopimelate from (S)-tetrahydrodipicolinate (acetylase route)
Step 1 of 3: tetrahydrodipicolinate N-acetyltransferase (EC 2.3.1.89). Genes: dapD (BFS35_002735, A0A2G5NSL9)
  (S)-2,3,4,5-tetrahydrodipicolinate + acetyl-CoA + H2O = L-2-acetamido-6-oxoheptanedioate + CoA [RHEA:13085]

Pathway: L-lysine biosynthesis via DAP pathway (amino-acid biosynthesis) in Macrococcoides goetzii.
